A KEGG organism pathway
Organism: Bilophila wadsworthia (Prokaryotes > Bacteria > Thermodesulfobacteriota > Bilophila)
Derived from the reference map by orthology, which does not show that the pathway is active here.
Only part of this genome's gene assignments is listed here.

[Reactions]
  D-Fructose 6-phosphate + D-Glyceraldehyde 3-phosphate <=> D-Erythrose 4-phosphate + D-Xylulose 5-phosphate (R01067, EC 2.2.1.1). Catalysed by transketolase: WCP94_004242.
  Sedoheptulose 7-phosphate + D-Glyceraldehyde 3-phosphate <=> D-Ribose 5-phosphate + D-Xylulose 5-phosphate (R01641, EC 2.2.1.1). Catalysed by transketolase: WCP94_004242.
  Pyruvate => Phosphoenolpyruvate. ATP + Pyruvate + Orthophosphate <=> AMP + Phosphoenolpyruvate + Diphosphate (R00206, EC 2.7.9.1). Catalysed by pyruvate, orthophosphate dikinase: WCP94_003011.

The pathway described above: Carbon fixation in photosynthetic organisms - Bilophila wadsworthia
KEGG pathway bws00710
Class: Metabolism > Energy metabolism

[Modules complete in this genome]
  CAM (Crassulacean acid metabolism), light (M00169)
